Fatty acid biosynthesis in Pandoraea eparura

Class: Lipid metabolism. Proteins placed by automatic annotation (unreviewed entries).

Member: enoyl-[acyl-carrier-protein] reductase (NADH) (EC 1.3.1.9); trans-2-enoyl-CoA reductase (NAD(+)) (EC 1.3.1.44). Genes: fabV (PEP31012_04102, A0A5E4XTD1)
  a 2,3-saturated acyl-[ACP] + NAD(+) = a (2E)-enoyl-[ACP] + NADH + H(+) [RHEA:10240]
  a 2,3-saturated acyl-CoA + NAD(+) = a (2E)-enoyl-CoA + NADH + H(+) [RHEA:18177]
Member: beta-ketoacyl-[acyl-carrier-protein] synthase III (EC 2.3.1.180). Genes: fabH (PEP31012_00465, A0A5E4RXL0)
  malonyl-[ACP] + acetyl-CoA + H(+) = 3-oxobutanoyl-[ACP] + CO2 + CoA [RHEA:12080]
Member: 3-oxoacyl-[acyl-carrier-protein] reductase (EC 1.1.1.100). Genes: fabG_1 (PEP31012_00463, A0A5E4S2E6)
  a (3R)-hydroxyacyl-[ACP] + NADP(+) = a 3-oxoacyl-[ACP] + NADPH + H(+) [RHEA:17397]
Member: beta-ketoacyl-[acyl-carrier-protein] synthase I (EC 2.3.1.41); beta-ketoacyl-[acyl-carrier-protein] synthase II (EC 2.3.1.179). Genes: fabF (PEP31012_00461, A0A5E4RZ45)
  a fatty acyl-[ACP] + malonyl-[ACP] + H(+) = a 3-oxoacyl-[ACP] + holo-[ACP] + CO2 [RHEA:22836]
  (9Z)-hexadecenoyl-[ACP] + malonyl-[ACP] + H(+) = 3-oxo-(11Z)-octadecenoyl-[ACP] + holo-[ACP] + CO2 [RHEA:55040]
Other members. Genes: acpP (PEP31012_00462, A0A5E4RYK5), PEP31012_00737 (A0A5E4SEC9)
